Phosphatidylcholine biosynthesis in Botryosphaeria dothidea

Class: Phospholipid metabolism. Proteins placed by automatic annotation (unreviewed entries).

Member: phosphatidylethanolamine N-methyltransferase (EC 2.1.1.17). Genes: GTA08_BOTSDO01769 (A0A8H4J8Z8)
  a 1,2-diacyl-sn-glycero-3-phosphoethanolamine + S-adenosyl-L-methionine = a 1,2-diacyl-sn-glycero-3-phospho-N-methylethanolamine + S-adenosyl-L-homocysteine + H(+) [RHEA:11164]
Member: phosphatidyl-N-methylethanolamine N-methyltransferase (EC 2.1.1.71). Genes: GTA08_BOTSDO03221 (A0A8H4IYW0)
  a 1,2-diacyl-sn-glycero-3-phospho-N-methylethanolamine + S-adenosyl-L-methionine = a 1,2-diacyl-sn-glycero-3-phospho-N,N-dimethylethanolamine + S-adenosyl-L-homocysteine + H(+) [RHEA:32735]
  a 1,2-diacyl-sn-glycero-3-phospho-N,N-dimethylethanolamine + S-adenosyl-L-methionine = a 1,2-diacyl-sn-glycero-3-phosphocholine + S-adenosyl-L-homocysteine + H(+) [RHEA:32739]
